A KEGG organism pathway
Organism: Sporomusa silvacetica (Prokaryotes > Bacteria > other Bacillota > Sporomusa)
Projected from a reference pathway through KEGG orthologs, so not all of it need apply to this organism.
Only part of this genome's gene assignments is listed here.

Reaction sequence 1:
1) D-Fructose 6-phosphate + D-Glyceraldehyde 3-phosphate <=> D-Erythrose 4-phosphate + D-Xylulose 5-phosphate (R01067, EC 2.2.1.1). Catalysed by transketolase: aptA_1 (SPSIL_010410), aptB_1 (SPSIL_010420), aptB_2 (SPSIL_041980), aptA_2 (SPSIL_041990).
2) D-Erythrose 4-phosphate + D-Fructose 6-phosphate <=> Sedoheptulose 7-phosphate + D-Glyceraldehyde 3-phosphate. Sedoheptulose 7-phosphate + D-Glyceraldehyde 3-phosphate <=> D-Erythrose 4-phosphate + D-Fructose 6-phosphate (R08575, EC 2.2.1.2). Catalysed by transaldolase: tal (SPSIL_003250).
3) Sedoheptulose 7-phosphate + D-Glyceraldehyde 3-phosphate <=> D-Ribose 5-phosphate + D-Xylulose 5-phosphate (R01641, EC 2.2.1.1). Catalysed by transketolase: aptA_1, aptB_1, aptB_2, aptA_2.
4) D-Xylulose 5-phosphate <=> D-Ribulose 5-phosphate. D-Ribulose 5-phosphate <=> D-Xylulose 5-phosphate (R01529, EC 5.1.3.1). Catalysed by ribulose-phosphate 3-epimerase: rpe (SPSIL_025370).
5) D-Ribulose 5-phosphate <=> D-Ribose 5-phosphate. D-Ribose 5-phosphate <=> D-Ribulose 5-phosphate (R01056, EC 5.3.1.6). Catalysed by ribose 5-phosphate isomerase B: ywlF (SPSIL_043780).

Reaction sequence 2 (genes listed for only part of it):
1) beta-D-Glucose 6-phosphate => D-Glucono-1,5-lactone 6-phosphate. Reaction R02736 or R10907.
2) D-Glucono-1,5-lactone 6-phosphate => 6-Phospho-D-gluconate. Reaction R02035.
3) 6-Phospho-D-gluconate => D-Ribulose 5-phosphate. Reaction R01528 or R10221.
4) D-Ribulose 5-phosphate <=> D-Xylulose 5-phosphate. Reaction R01529 (rpe), as in step 4 of reaction sequence 1.
5) From the product of step 3: D-Ribulose 5-phosphate <=> D-Ribose 5-phosphate. Reaction R01056 (ywlF), as in step 5 of reaction sequence 1.
6) D-Ribose 5-phosphate + D-Xylulose 5-phosphate <=> Sedoheptulose 7-phosphate + D-Glyceraldehyde 3-phosphate. Reaction R01641 (aptA_1, aptB_1, aptB_2, aptA_2), as in step 3 of reaction sequence 1.
7) Sedoheptulose 7-phosphate + D-Glyceraldehyde 3-phosphate <=> D-Erythrose 4-phosphate + D-Fructose 6-phosphate. Reaction R08575 (tal), as in step 2 of reaction sequence 1.
8) D-Erythrose 4-phosphate + D-Xylulose 5-phosphate <=> D-Fructose 6-phosphate + D-Glyceraldehyde 3-phosphate. Reaction R01067 (aptA_1, aptB_1, aptB_2, aptA_2), as in step 1 of reaction sequence 1.
9) D-Fructose 6-phosphate <=> alpha-D-Glucose 6-phosphate. alpha-D-Glucose 6-phosphate <=> D-Fructose 6-phosphate (R13199, EC 5.3.1.9). Catalysed by glucose-6-phosphate isomerase: pgi (SPSIL_042500).
10) alpha-D-Glucose 6-phosphate <=> beta-D-Glucose 6-phosphate (R02739, EC 5.3.1.9). Catalysed by glucose-6-phosphate isomerase: pgi.

Reaction sequence 3 (genes listed for only part of it):
1) D-Ribulose 5-phosphate + Formaldehyde <=> D-arabino-Hex-3-ulose 6-phosphate. Reaction R05338.
2) D-arabino-Hex-3-ulose 6-phosphate <=> D-Fructose 6-phosphate. Reaction R05339.
3) D-Fructose 6-phosphate => D-Fructose 1,6-bisphosphate. ATP + D-Fructose 6-phosphate <=> ADP + D-Fructose 1,6-bisphosphate (R00756, EC 2.7.1.11). Catalysed by 6-phosphofructokinase 1: pfkA (SPSIL_008450); ATP-dependent phosphofructokinase / diphosphate-dependent phosphofructokinase: pfp_1 (SPSIL_004010), pfp_2 (SPSIL_035420).
4) D-Fructose 1,6-bisphosphate <=> D-Glyceraldehyde 3-phosphate. D-Fructose 1,6-bisphosphate <=> Glycerone phosphate + D-Glyceraldehyde 3-phosphate (R01068, EC 4.1.2.13). Catalysed by fructose-bisphosphate aldolase, class II: kbaY (SPSIL_027120), fbaA (SPSIL_029870), fba (SPSIL_032170).

Further reactions:
2-Dehydro-3-deoxy-6-phospho-D-gluconate <=> D-Glyceraldehyde 3-phosphate + Pyruvate (R05605, EC 4.1.2.14). Catalysed by 2-dehydro-3-deoxyphosphogluconate aldolase / (4S)-4-hydroxy-2-oxoglutarate aldolase: kdgA_1 (SPSIL_051270), kdgA_2 (SPSIL_055270).
D-Ribose 5-phosphate <=> 5-Phospho-alpha-D-ribose 1-diphosphate. ATP + D-Ribose 5-phosphate <=> AMP + 5-Phospho-alpha-D-ribose 1-diphosphate (R01049, EC 2.7.6.1). Catalysed by ribose-phosphate pyrophosphokinase: prs (SPSIL_002190).
2-Dehydro-3-deoxy-D-gluconate => 2-Dehydro-3-deoxy-6-phospho-D-gluconate. ATP + 2-Dehydro-3-deoxy-D-gluconate <=> ADP + 2-Dehydro-3-deoxy-6-phospho-D-gluconate (R01541, EC 2.7.1.45). Catalysed by 2-dehydro-3-deoxygluconokinase: kdgK (SPSIL_051260).
D-Fructose 6-phosphate <=> D-Fructose 1,6-bisphosphate. Diphosphate + D-Fructose 6-phosphate <=> Orthophosphate + D-Fructose 1,6-bisphosphate (R00764, EC 2.7.1.90). Catalysed by ATP-dependent phosphofructokinase / diphosphate-dependent phosphofructokinase: pfp_1, pfp_2.
D-Fructose 1,6-bisphosphate => D-Fructose 6-phosphate. D-Fructose 1,6-bisphosphate + H2O <=> D-Fructose 6-phosphate + Orthophosphate (R00762, EC 3.1.3.11). Catalysed by fructose-1,6-bisphosphatase II: glpX (SPSIL_003260).
alpha-D-Glucose 6-phosphate <=> beta-D-Fructose 6-phosphate (R02740, EC 5.3.1.9). Catalysed by glucose-6-phosphate isomerase: pgi.
alpha-D-Ribose 1-phosphate <=> D-Ribose 5-phosphate (R01057, EC 5.4.2.2, 5.4.2.7). Catalysed by phosphopentomutase: deoB (SPSIL_028290); phosphomannomutase / phosphoglucomutase: algC_2 (SPSIL_050220).
2-Deoxy-D-ribose 1-phosphate <=> 2-Deoxy-D-ribose 5-phosphate (R02749, EC 5.4.2.7). Catalysed by phosphopentomutase: deoB.
2-Deoxy-D-ribose 5-phosphate <=> D-Glyceraldehyde 3-phosphate. 2-Deoxy-D-ribose 5-phosphate <=> D-Glyceraldehyde 3-phosphate + Acetaldehyde (R01066, EC 4.1.2.4). Catalysed by deoxyribose-phosphate aldolase: deoC (SPSIL_050260).

Name of this pathway: Pentose phosphate pathway - Sporomusa silvacetica
KEGG pathway ssid00030
Class: Metabolism > Carbohydrate metabolism

Modules complete in this genome:
PRPP biosynthesis, ribose-5P => PRPP (M00005)
Pentose phosphate pathway, non-oxidative phase, fructose-6P => ribose-5P (M00007)
Galacturonate degradation, bacteria, galacturonate => pyruvate + glyceraldehyde-3P (M00631)
